Organism: Simplicispira hankyongi. Proteins placed by automatic annotation (unreviewed entries).

Member: cytochrome-c oxidase (EC 7.1.1.9). Genes: ctaD (D3F03_07975, A0A398C5D3), ccoN (D3F03_03515, A0A398CAZ0)
  4 Fe(II)-[cytochrome c] + O2 + 8 H(+)(in) = 4 Fe(III)-[cytochrome c] + 2 H2O + 4 H(+)(out) [RHEA:11436]
Other members. Genes: ccoP (D3F03_03500, A0A398CCH8), D3F03_15475 (A0A398CE29)

Pathway: oxidative phosphorylation (energy metabolism) in Simplicispira hankyongi.
